Organism: Sequoiadendron giganteum
Source: MapMan bin assignment (PLAZA 5.0)

Genes assigned to this bin (2):
- SEGI_26586
- SEGI_36880

MapMan bin: Photosynthesis > photophosphorylation > chlororespiration > NADH dehydrogenase-like (NDH) complex > subcomplex A > component NdhH
Identifier: 1.1.8.1.2.1
Parent bin: Photosynthesis > photophosphorylation > chlororespiration > NADH dehydrogenase-like (NDH) complex > subcomplex A
